Reactions with no subsystem in unclassified Prevotellaceae (metagenomic species pangenome msp_0765) (part 1 of 2)
Subsystem of Gut microbiome atlas model msp_0765, a genome-scale metabolic model of unclassified Prevotellaceae (metagenomic species pangenome msp_0765). It holds 373 reactions.

- NADH + H+ + CoA-disulfide -> NAD + 2 CoA in the cytosol. CoA:NAD+ oxidoreductase (EC 1.8.1.14), no gene assigned.
- Phosphate + PPi -> H2O + Triphosphate in the cytosol. Triphosphate phosphohydrolase (EC 3.6.1.25, 3.6.1.1), no gene assigned.
- AMP + H+ + Triphosphate <-> ADP + PPi in the cytosol. adenylate kinase (Inorganic triphosphate) (EC 2.7.4.3), no gene assigned.
- H2O + Adenosine 3-5-bisphosphate -> Phosphate + AMP + H+ in the cytosol. Adenosine 3',5'-bisphosphate 3'(2')-phosphohydrolase (EC 3.1.3.7), no gene assigned.
- H2O + Acetamide -> NH3 + Acetate in the cytosol. Acetamide amidohydrolase (EC 3.5.1.4), no gene assigned.
- CoA + 2-Amino-acetoacetate -> Acetyl-CoA + Glycine in the cytosol. Acetyl-CoA:glycine C-acetyltransferase (EC 2.3.1.29), no gene assigned.
- Acetyl-CoA + Maltose -> CoA + Acetyl-maltose in the cytosol. Acetyl-CoA:maltose O-acetyltransferase (EC 2.3.1.79), no gene assigned.
- Acetyl-CoA + Chloramphenicol -> CoA + Chloramphenicol 3-acetate in the cytosol. Acetyl-CoA:chloramphenicol O3-acetyltransferase (EC 2.3.1.28), no gene assigned.
- Acetyl-CoA + D-Glucose -> CoA + 6-Acetyl-D-glucose in the cytosol. D-glucose O-acetyltransferase (EC 2.3.1.79), no gene assigned.
- Acetyl-CoA + Spermidine -> CoA + H+ + N8-Acetylspermidine in the cytosol. Spermidine acetyltransferase (N8) (EC 2.3.1.57), no gene assigned.
- 2 Acetyl-CoA + Spermine -> 2 CoA + 2 H+ + N1,N12-Diacetylspermine in the cytosol. Spermidine acetyltransferase (spermine) (EC 2.3.1.57), no gene assigned.
- Acetyl-CoA + Phosphinothricin <-> CoA + N-Acetylphinothricin in the cytosol. acetyl-CoA:phosphinothricin N-acetyltransferase (EC 2.3.1.183), no gene assigned.
- 54.613 H2O + 59.98 ATP + 0.001787 NAD + 4.5e-05 NADH + 0.000335 NADPH + 0.000112 NADP + 0.000168 CoA + 0.01128 NH3 + 0.000223 FAD + 0.000223 Pyridoxal phosphate + 0.000223 S-Adenosyl-L-methionine + 0.000279 Acetyl-CoA + 0.2557 L-Glutamate + 0.000223 Heme + 0.003008 Mn2+ + 0.5953 Glycine + 0.003008 Zn2+ + 0.4991 L-Alanine + 0.2091 GTP + 0.3334 L-Lysine + 0.2342 L-Aspartate + 0.000223 GSH + 0.00376 Sulfate + 0.2874 L-Arginine + 0.1298 CTP + 0.2557 L-Glutamine + 0.2097 L-Serine + 0.000223 TPP + 0.003008 Cu2+ + 0.1493 L-Methionine + 0.1401 UTP + 0.004512 Ca2+ + 0.05523 L-Tryptophan + 0.18 L-Phenylalanine + 0.134 L-Tyrosine + 3.1e-05 Malonyl-CoA + 9.8e-05 Succinyl-CoA + 0.08899 L-Cysteine + 0.000223 Tetrahydrofolate + 0.004512 Cl- + 0.4378 L-Leucine + 0.02481 dATP + 0.03327 Putrescine + 0.0921 L-Histidine + 0.000223 5-10-Methylenetetrahydrofolate + 0.2148 L-Proline + 0.2342 L-Asparagine + 0.003008 Co2+ + 0.4119 L-Valine + 0.2465 L-Threonine + 0.000223 10-Formyltetrahydrofolate + 0.000223 Chorismate + 0.000223 Riboflavin + 0.02561 dGTP + 0.007519 Mg + 0.006744 Spermidine + 0.2823 L-Isoleucine + 0.000223 5-Methyltetrahydrofolate + 0.02561 dCTP + 0.02481 TTP + 0.000223 Siroheme + 5.5e-05 Bactoprenyl diphosphate + 0.006767 Fe2+ + 0.006767 fe3 + 0.001345 two linked disacharide tripeptide murein units (uncrosslinked, middle of chain) + 0.000605 two disacharide linked murein units, tripeptide crosslinked tetrapeptide (A2pm->D-ala) (middle of chain) + 0.005381 two linked disacharide tetrapeptide murein units (uncrosslinked, middle of chain) + 0.005448 two disacharide linked murein units, tetrapeptide corsslinked tetrapeptide (A2pm->D-ala) (middle of chain) + 0.000673 three disacharide linked murein units (tetrapeptide crosslinked tetrapeptide (A2pm->D-ala) & tetrapeptide corsslinked tetrapeptide (A2pm->D-ala)) (middle of chain) -> 59.81 ADP + 58.8062 Phosphate + 0.7498 PPi + 59.81 H+ + Biomass in the cytosol. Biomass_Bacteria, no gene assigned.
- Glycine + H+ + Lipoamide <-> CO2 + S-aminomethyldihydrolipoamide in the cytosol. glycine-cleavage complex (lipoamide), mitochondrial (EC 1.4.4.2), no gene assigned.
- Glycine + H+ + L-Cysteine + D-Xylulose5-phosphate + O-Acetyl-L-homoserine -> 3 H2O + CO2 + NH3 + Pyruvate + Acetate + GABA + 4-Methyl-5--2-phosphoethyl-thiazole in the cytosol. thiazole phosphate synthesis (xylulose 5-phosphate), yeast-specific, no gene assigned.
- H2O + Cystathionine <-> NH3 + Pyruvate + Homocysteine in the cytosol. Cystathionine L-homocysteine-lyase (deaminating) (EC 4.4.1.8), no gene assigned.
- TPP + ALCTT <-> Pyruvate + 2-Hydroxyethyl-ThPP in the cytosol. 2-Acetolactate pyruvate-lyase (carboxylating) (EC 2.2.1.6), no gene assigned.
- CoA + Pyruvate + Oxidizedferredoxin -> CO2 + Acetyl-CoA + H+ + Reducedferredoxin in the cytosol. rxn05938 (EC 1.2.7.1), no gene assigned.
- 2 L-Glutamate + Oxidizedferredoxin <-> 2-Oxoglutarate + L-Glutamine + 2 H+ + Reducedferredoxin in the cytosol. L-Glutamate:ferredoxin oxidoreductase (transaminating) (EC 1.4.7.1), no gene assigned.
- 2-Oxoglutarate + 4-Hydroxy-L-glutamate <-> L-Glutamate + 4-Hydroxy-2-oxoglutarate in the cytosol. 4-Hydroxy-L-glutamate:2-oxoglutarate aminotransferase (EC 2.6.1.23, 2.6.1.1), no gene assigned.
- ATP + L-Glutamate + 10-Formyltetrahydrofolate -> ADP + Phosphate + H+ + 10-Formyl-THF-L-glutamate in the cytosol. 10-Formyltetrahydrofolate:L-glutamate ligase (ADP-forming) (EC 6.3.2.12, 6.3.2.17), no gene assigned.
- ATP + L-Glutamate + 10-Formyl-THF-L-glutamate -> ADP + Phosphate + H+ + 10-Formyl-THF-polyglutamate in the cytosol. 10-Formyltetrahydrofolyl L-glutamate:L-glutamate gamma-ligase (EC 6.3.2.17), no gene assigned.
- NADPH + CO2 + 2-Oxoglutarate -> NADP + 2 H+ + Oxalosuccinate in the cytosol. Oxalosuccinate:NADP+ oxidoreductase (decarboxylating) (EC 1.1.1.42), no gene assigned.
- CO2 + H+ + Succinyl-CoA + Reducedferredoxin <-> CoA + 2-Oxoglutarate + Oxidizedferredoxin in the cytosol. 2-oxoglutarate synthase (rev) (EC 1.2.7.3), no gene assigned.
- 2 Oxidizedferredoxin + H2 -> 2 H+ + 2 Reducedferredoxin in the cytosol. Reduced ferredoxin:H+ oxidoreductase (EC 1.12.7.2), no gene assigned.
- CoA + 2-Oxobutyrate + Oxidizedferredoxin <-> CO2 + H+ + Propionyl-CoA + Reducedferredoxin in the cytosol. 2-oxobutanoate:ferredoxin 2-oxidoreductase (CoA-propionylating) (EC 1.2.7.1, 1.2.7.2), no gene assigned.
- CoA + Pyruvate + FMN + H+ -> CO2 + Acetyl-CoA + FMNH2 in the cytosol. PDH2 (EC 1.2.7.1), no gene assigned.
- 5-10-Methylenetetrahydrofolate + dUMP + FMNH2 <-> FMN + Tetrahydrofolate + dTMP in the cytosol. TMDSf (EC 2.1.1.45), no gene assigned.
- NAD + Tetrahydrofolate -> NADH + 3 H+ + Folate in the cytosol. 5,6,7,8-Tetrahydrofolate:NAD+ oxidoreductase (EC 1.5.1.3), no gene assigned.
- NADP + Tetrahydrofolate -> NADPH + 3 H+ + Folate in the cytosol. 5,6,7,8-Tetrahydrofolate:NADP+ oxidoreductase (EC 1.5.1.3), no gene assigned.
- Pyruvate + dCTP <-> Phosphoenolpyruvate + dCDP in the cytosol. rxn90004 (EC 2.7.1.40), no gene assigned.
- Phosphoenolpyruvate + CDP -> Pyruvate + CTP in the cytosol. CTP:pyruvate O2-phosphotransferase (EC 2.7.1.40), no gene assigned.
- Pyruvate + TTP <-> Phosphoenolpyruvate + dTDP in the cytosol. rxn90005 (EC 2.7.1.40), no gene assigned.
- UDP + Phosphoenolpyruvate -> Pyruvate + UTP in the cytosol. UTP:pyruvate O2-phosphotransferase (EC 2.7.1.40), no gene assigned.
- UTP + D-fructose-6-phosphate -> UDP + D-fructose-1,6-bisphosphate in the cytosol. UTP:D-fructose-6-phosphate 1-phosphotransferase (EC 2.7.1.11), no gene assigned.
- UTP + Sedoheptulose7-phosphate -> UDP + Sedoheptulose 1,7-bisphosphate in the cytosol. UTP:Sedoheptulose 7-phosphate 1-phosphotransferase (EC 2.7.1.11), no gene assigned.
- UTP + N-Acetyl-D-glucosamine1-phosphate <-> PPi + UDP-N-acetyl-D-galactosamine in the cytosol. UDP-N-acetylglucosamine diphosphorylase (EC 2.7.7.23), no gene assigned.
- H2O + UDP-N-acetyl-D-galactosamine -> UMP + N-Acetyl-D-galactosamine 1-phosphate in the cytosol. UDP-N-acetyl-D-galactosamine pyrophosphohydrolase (periplasm) (EC 3.6.1.45), no gene assigned.
- Undecaprenylphosphate + UDP-N-acetylmuramoyl-L-alanyl-D-glutamyl-L-lysyl-D-alanyl-D-alanine <-> UMP + N-acetylmuramoyl-L-alanyl-D-glutamyl-L-lysyl-D-alanyl-D-alanine-diphosphoundecaprenol in the cytosol. UDPMurAc(oyl-L-Ala-D-gamma-Glu-L-Lys-D-Ala-D-Ala):undecaprenyl- (EC 2.7.8.13), no gene assigned.
- UDP-N-acetylglucosamine + N-acetylmuramoyl-L-alanyl-D-glutamyl-L-lysyl-D-alanyl-D-alanine-diphosphoundecaprenol <-> UDP + Undecaprenyl-diphospho-N-acetylmuramoyl-(N-acetylglucosamine)-L-alanyl-D-glutamyl-L-lysyl-D-alanyl-D-alanine in the cytosol. UDP-N-acetylglucosamine-N-acetylmuramyl-(pentapeptide)pyrophosphoryl-undecaprenol N-acetylglucosamine transferase (EC 2.4.1.227), no gene assigned.
- ATP + NH3 + Undecaprenyl-diphospho-N-acetylmuramoyl-(N-acetylglucosamine)-L-alanyl-D-glutamyl-L-lysyl-D-alanyl-D-alanine -> ADP + Phosphate + H+ + Undecaprenyl-diphospho-N-acetylmuramoyl-(N-acetylglucosamine)-L-alanyl-D-glutaminyl-L-lysyl-D-alanyl-D-alanine in the cytosol. Undecaprenyl-diphospho-N-acetylmuramoyl-(N-acetylglucosamine)- (EC 6.3.1.2), no gene assigned.
- H2O + N-Acetyl-D-galactosamine 1-phosphate -> Phosphate + H+ + N-Acetyl-D-chondrosamine in the cytosol. N-acetyl-D-galactosamine 1-phosphatase (periplasm) (EC 3.1.3.10), no gene assigned.
- Phosphoenolpyruvate + IDP -> Pyruvate + ITP in the cytosol. ITP:pyruvate O2-phosphotransferase (EC 2.7.1.40), no gene assigned.
- ITP + D-fructose-6-phosphate -> IDP + D-fructose-1,6-bisphosphate in the cytosol. ITP:D-fructose-6-phosphate 1-phosphotransferase (EC 2.7.1.11), no gene assigned.
- AMP + ITP <-> ADP + IDP in the cytosol. adentylate kinase (ITP) (EC 2.7.4.3), no gene assigned.
- ITP + Sedoheptulose7-phosphate -> IDP + Sedoheptulose 1,7-bisphosphate in the cytosol. ITP:Sedoheptulose 7-phosphate 1-phosphotransferase (EC 2.7.1.11), no gene assigned.
- CTP + D-fructose-6-phosphate -> CDP + D-fructose-1,6-bisphosphate in the cytosol. CTP:D-fructose-6-phosphate 1-phosphotransferase (EC 2.7.1.11), no gene assigned.
- CTP + Sedoheptulose7-phosphate -> CDP + Sedoheptulose 1,7-bisphosphate in the cytosol. CTP:Sedoheptulose 7-phosphate 1-phosphotransferase (EC 2.7.1.11), no gene assigned.
- CTP + 1,2-didodecanoyl-sn-glycerol 3-phosphate <-> PPi + CDP-1,2-didodecanoylglycerol in the cytosol. CDP-diacylglycerol synthetase (n-C12:0) (EC 2.7.7.41), no gene assigned.
- Glycerol-3-phosphate + CDP-1,2-didodecanoylglycerol <-> CMP + Phosphatidylglycerophosphate didodecanoyl in the cytosol. Phosphatidylglycerol synthase (n-C12:0) (EC 2.7.8.5), no gene assigned.
- L-Serine + CDP-1,2-didodecanoylglycerol -> CMP + H+ + phosphatidylserine didodecanoyl in the cytosol. Phosphatidylserine syntase (n-C12:0) (EC 2.7.8.8), no gene assigned.
- 2 H+ + phosphatidylserine didodecanoyl <-> CO2 + phosphatidylethanolamine didodecanoyl in the cytosol. Phosphatidylserine decarboxylase (n-C12:0) (EC 4.1.1.65), no gene assigned.
- CTP + 1,2-ditetradecanoyl-sn-glycerol 3-phosphate <-> PPi + CDP-1,2-ditetradecanoylglycerol in the cytosol. CDP-diacylglycerol synthetase (n-C14:0) (EC 2.7.7.41), no gene assigned.
- Glycerol-3-phosphate + CDP-1,2-ditetradecanoylglycerol <-> CMP + Phosphatidylglycerophosphate ditetradecanoyl in the cytosol. Phosphatidylglycerol synthase (n-C14:0) (EC 2.7.8.5), no gene assigned.
- L-Serine + CDP-1,2-ditetradecanoylglycerol -> CMP + H+ + phosphatidylserine ditetradecanoyl in the cytosol. Phosphatidylserine syntase (n-C14:0) (EC 2.7.8.8), no gene assigned.
- 2 H+ + phosphatidylserine ditetradecanoyl <-> CO2 + phosphatidylethanolamine ditetradecanoyl in the cytosol. Phosphatidylserine decarboxylase (n-C14:0) (EC 4.1.1.65), no gene assigned.
- CTP + 1,2-ditetradec-7-enoyl-sn-glycerol 3-phosphate <-> PPi + CDP-1,2-ditetradec-7-enoylglycerol in the cytosol. CDP-diacylglycerol synthetase (n-C14:1) (EC 2.7.7.41), no gene assigned.
- Glycerol-3-phosphate + CDP-1,2-ditetradec-7-enoylglycerol <-> CMP + Phosphatidylglycerophosphate ditetradec-7-enoyl in the cytosol. Phosphatidylglycerol synthase (n-C14:1) (EC 2.7.8.5), no gene assigned.
- L-Serine + CDP-1,2-ditetradec-7-enoylglycerol -> CMP + H+ + phosphatidylserine ditetradec-7-enoyl in the cytosol. Phosphatidylserine syntase (n-C14:1) (EC 2.7.8.8), no gene assigned.
- 2 H+ + phosphatidylserine ditetradec-7-enoyl <-> CO2 + phosphatidylethanolamine ditetradec-7-enoyl in the cytosol. Phosphatidylserine decarboxylase (n-C14:1) (EC 4.1.1.65), no gene assigned.
- CTP + 1,2-dihexadecanoyl-sn-glycerol 3-phosphate <-> PPi + CDP-1,2-dihexadecanoylglycerol in the cytosol. CDP-diacylglycerol synthetase (n-C16:0) (EC 2.7.7.41), no gene assigned.
- Glycerol-3-phosphate + CDP-1,2-dihexadecanoylglycerol -> CMP + Phosphatidylglycerophosphate dihexadecanoyl in the cytosol. Phosphatidylglycerol synthase (n-C16:0) (EC 2.7.8.5), no gene assigned.
- L-Serine + CDP-1,2-dihexadecanoylglycerol -> CMP + H+ + phosphatidylserine dihexadecanoyl in the cytosol. Phosphatidylserine syntase (n-C16:0) (EC 2.7.8.8), no gene assigned.
- 2 H+ + phosphatidylserine dihexadecanoyl <-> CO2 + phosphatidylethanolamine dihexadecanoyl in the cytosol. Phosphatidylserine decarboxylase (n-C16:0) (EC 4.1.1.65), no gene assigned.
- CTP + 1,2-dihexadec-9-enoyl-sn-glycerol 3-phosphate <-> PPi + CDP-1,2-dihexadec-9-enoylglycerol in the cytosol. CDP-diacylglycerol synthetase (n-C16:1) (EC 2.7.7.41), no gene assigned.
- Glycerol-3-phosphate + CDP-1,2-dihexadec-9-enoylglycerol <-> CMP + Phosphatidylglycerophosphate dihexadec-9-enoyl in the cytosol. Phosphatidylglycerol synthase (n-C16:1) (EC 2.7.8.5), no gene assigned.
- L-Serine + CDP-1,2-dihexadec-9-enoylglycerol -> CMP + H+ + phosphatidylserine dihexadec-9-enoyl in the cytosol. Phosphatidylserine syntase (n-C16:1) (EC 2.7.8.8), no gene assigned.
- 2 H+ + phosphatidylserine dihexadec-9-enoyl <-> CO2 + phosphatidylethanolamine dihexadec-9enoyl in the cytosol. Phosphatidylserine decarboxylase (n-C16:1) (EC 4.1.1.65), no gene assigned.
- CTP + 1,2-dioctadecanoyl-sn-glycerol 3-phosphate <-> PPi + CDP-1,2-dioctadecanoylglycerol in the cytosol. CDP-diacylglycerol synthetase (n-C18:0) (EC 2.7.7.41), no gene assigned.
- Glycerol-3-phosphate + CDP-1,2-dioctadecanoylglycerol <-> CMP + Phosphatidylglycerophosphate dioctadecanoyl in the cytosol. Phosphatidylglycerol synthase (n-C18:0) (EC 2.7.8.5), no gene assigned.
- L-Serine + CDP-1,2-dioctadecanoylglycerol -> CMP + H+ + phosphatidylserine dioctadecanoyl in the cytosol. Phosphatidylserine syntase (n-C18:0) (EC 2.7.8.8), no gene assigned.
- 2 H+ + phosphatidylserine dioctadecanoyl <-> CO2 + phosphatidylethanolamine dioctadecanoyl in the cytosol. Phosphatidylserine decarboxylase (n-C18:0) (EC 4.1.1.65), no gene assigned.
- CTP + 1,2-dioctadec-11-enoyl-sn-glycerol 3-phosphate <-> PPi + CDP-1,2-dioctadec-11-enoylglycerol in the cytosol. CDP-diacylglycerol synthetase (n-C18:1) (EC 2.7.7.41), no gene assigned.
- Glycerol-3-phosphate + CDP-1,2-dioctadec-11-enoylglycerol <-> CMP + Phosphatidylglycerophosphate dioctadec-11-enoyl in the cytosol. Phosphatidylglycerol synthase (n-C18:1) (EC 2.7.8.5), no gene assigned.
- L-Serine + CDP-1,2-dioctadec-11-enoylglycerol -> CMP + H+ + phosphatidylserine dioctadec-11-enoyl in the cytosol. Phosphatidylserine syntase (n-C18:1) (EC 2.7.8.8), no gene assigned.
- 2 H+ + phosphatidylserine dioctadec-11-enoyl <-> CO2 + phosphatidylethanolamine dioctadec-11-enoyl in the cytosol. Phosphatidylserine decarboxylase (n-C18:1) (EC 4.1.1.65), no gene assigned.
- CTP + flavodoxin (reduced) <-> H2O + dCTP + flavodoxin (oxidized) in the cytosol. ribonucleoside-triphosphate reductase (CTP) (flavodoxin), no gene assigned.
- NADPH + H+ + flavodoxin (oxidized) <-> NADP + flavodoxin (reduced) in the cytosol. flavodoxin reductase (NADPH) (EC 1.18.1.2), no gene assigned.
- ATP + flavodoxin (reduced) <-> H2O + dATP + flavodoxin (oxidized) in the cytosol. ribonucleoside-triphosphate reductase (ATP) (flavodoxin), no gene assigned.
- H+ + dATP + 3-Phosphoglycerate <-> dADP + 1,3-Bisphospho-D-glycerate in the cytosol. rxn90003 (EC 2.7.2.3), no gene assigned.
- H+ + 3-Phosphoglycerate + dGTP <-> 1,3-Bisphospho-D-glycerate + dGDP in the cytosol. rxn90002 (EC 2.7.2.3), no gene assigned.
- CTP + Mevalonic acid -> CDP + 5-phosphomevalonate in the cytosol. mevalonate kinase (ctp) (EC 2.7.1.36), no gene assigned.
- CTP + L-Cysteine + 4-phosphopantothenate -> Phosphate + H+ + CDP + (R)-4'-Phosphopantothenoyl-L-cysteine in the cytosol. phosphopantothenate-cysteine ligase (EC 6.3.2.5), no gene assigned.
- CTP + 1,2-diisoheptadecanoyl-sn-glycerol 3-phosphate <-> PPi + CDP-1,2-diisoheptadecanoylglycerol in the cytosol. isoheptadecanoyl-phosphatidate cytidylyltransferase (EC 2.7.7.41), no gene assigned.
- L-Serine + CDP-1,2-diisoheptadecanoylglycerol -> CMP + H+ + Diisoheptadecanoylphosphatidylserine in the cytosol. isoheptadecanoyl-CDPdiacylglycerol-serine O-phosphatidyltransferase (EC 2.7.8.8), no gene assigned.
- Glycerol-3-phosphate + CDP-1,2-diisoheptadecanoylglycerol -> CMP + Diisoheptadecanoylphosphatidylglycerophosphate in the cytosol. isoheptadecanoyl-CDPdiacylglycerol:sn-glycerol-3-phosphate 3-phosphatidyltransferase (EC 2.7.8.5), no gene assigned.
- CTP + 1,2-dianteisoheptadecanoyl-sn-glycerol 3-phosphate <-> PPi + CDP-1,2-dianteisoheptadecanoylglycerol in the cytosol. anteisoheptadecanoyl-phosphatidate cytidylyltransferase (EC 2.7.7.41), no gene assigned.
- L-Serine + CDP-1,2-dianteisoheptadecanoylglycerol -> CMP + H+ + Dianteisoheptadecanoylphosphatidylserine in the cytosol. anteisoheptadecanoyl-CDPdiacylglycerol-serine O-phosphatidyltransferase (EC 2.7.8.8), no gene assigned.
- Glycerol-3-phosphate + CDP-1,2-dianteisoheptadecanoylglycerol -> CMP + Dianteisoheptadecanoylphosphatidylglycerophosphate in the cytosol. anteisoheptadecanoyl-CDPdiacylglycerol:sn-glycerol-3-phosphate 3-phosphatidyltransferase (EC 2.7.8.5), no gene assigned.
- CTP + 1,2-diisotetradecanoyl-sn-glycerol 3-phosphate <-> PPi + CDP-1,2-diisotetradecanoylglycerol in the cytosol. isotetradecanoyl-phosphatidate cytidylyltransferase (EC 2.7.7.41), no gene assigned.
- L-Serine + CDP-1,2-diisotetradecanoylglycerol -> CMP + H+ + Diisotetradecanoylphosphatidylserine in the cytosol. isotetradecanoyl-CDPdiacylglycerol-serine O-phosphatidyltransferase (EC 2.7.8.8), no gene assigned.
- Glycerol-3-phosphate + CDP-1,2-diisotetradecanoylglycerol -> CMP + Diisotetradecanoylphosphatidylglycerophosphate in the cytosol. isotetradecanoyl-CDPdiacylglycerol:sn-glycerol-3-phosphate 3-phosphatidyltransferase (EC 2.7.8.5), no gene assigned.
- CTP + 1,2-diisopentadecanoyl-sn-glycerol 3-phosphate <-> PPi + CDP-1,2-diisopentadecanoylglycerol in the cytosol. isopentadecanoyl-phosphatidate cytidylyltransferase (EC 2.7.7.41), no gene assigned.
- L-Serine + CDP-1,2-diisopentadecanoylglycerol -> CMP + H+ + Diisopentadecanoylphosphatidylserine in the cytosol. isopentadecanoyl-CDPdiacylglycerol-serine O-phosphatidyltransferase (EC 2.7.8.8), no gene assigned.
- Glycerol-3-phosphate + CDP-1,2-diisopentadecanoylglycerol -> CMP + Diisopentadecanoylphosphatidylglycerophosphate in the cytosol. isopentadecanoyl-CDPdiacylglycerol:sn-glycerol-3-phosphate 3-phosphatidyltransferase (EC 2.7.8.5), no gene assigned.
- CTP + 1,2-dianteisopentadecanoyl-sn-glycerol 3-phosphate <-> PPi + CDP-1,2-dianteisopentadecanoylglycerol in the cytosol. anteisopentadecanoyl-phosphatidate cytidylyltransferase (EC 2.7.7.41), no gene assigned.
- L-Serine + CDP-1,2-dianteisopentadecanoylglycerol -> CMP + H+ + Dianteisopentadecanoylphosphatidylserine in the cytosol. anteisopentadecanoyl-CDPdiacylglycerol-serine O-phosphatidyltransferase (EC 2.7.8.8), no gene assigned.
- Glycerol-3-phosphate + CDP-1,2-dianteisopentadecanoylglycerol -> CMP + Dianteisopentadecanoylphosphatidylglycerophosphate in the cytosol. anteisopentadecanoyl-CDPdiacylglycerol:sn-glycerol-3-phosphate 3-phosphatidyltransferase (EC 2.7.8.5), no gene assigned.
- CTP + 1,2-diisohexadecanoyl-sn-glycerol 3-phosphate <-> PPi + CDP-1,2-diisohexadecanoylglycerol in the cytosol. isohexadecanoyl-phosphatidate cytidylyltransferase (EC 2.7.7.41), no gene assigned.
- L-Serine + CDP-1,2-diisohexadecanoylglycerol -> CMP + H+ + Diisohexadecanoylphosphatidylserine in the cytosol. isohexadecanoyl-CDPdiacylglycerol-serine O-phosphatidyltransferase (EC 2.7.8.8), no gene assigned.
- Glycerol-3-phosphate + CDP-1,2-diisohexadecanoylglycerol -> CMP + Diisohexadecanoylphosphatidylglycerophosphate in the cytosol. isohexadecanoyl-CDPdiacylglycerol:sn-glycerol-3-phosphate 3-phosphatidyltransferase (EC 2.7.8.5), no gene assigned.
- 2-Oxobutyrate + 2-Hydroxyethyl-ThPP -> TPP + 2-Aceto-2-hydroxybutanoate in the cytosol. (S)-2-Aceto-2-hydroxybutanoate pyruvate-lyase (carboxylating) (EC 2.2.1.6), no gene assigned.
- TPP + D-Xylulose5-phosphate <-> Glyceraldehyde3-phosphate + 2-(1,2-Dihydroxyethyl)-TPP in the cytosol. D-xylulose-5-phosphate:thiamin diphosphate (EC 2.2.1.1, 2.2.1.3), no gene assigned.
- TPP + Sedoheptulose7-phosphate <-> ribose-5-phosphate + 2-(1,2-Dihydroxyethyl)-TPP in the cytosol. D-Sedoheptulose-7-phosphate:thiamin diphosphate (EC 2.2.1.1), no gene assigned.
- 2 H2O + TPP -> 2 Phosphate + 2 H+ + Thiamin in the cytosol. thiamin diphosphatase, extracellular (EC 3.1.3.2), no gene assigned.
- Phosphate + Glycine + 2 H+ + trdrd -> H2O + NH3 + Acetylphosphate + trdox in the cytosol. acetyl-phosphate ammonia:thioredoxin disulfide (EC 1.21.4.2), no gene assigned.
- H2O + Methanamine + Acetylphosphate + trdox <-> Phosphate + 2 H+ + Sarcosine + trdrd in the cytosol. acetyl-phosphate methylamine:thioredoxin disulfide (EC 1.21.4.3), no gene assigned.
- H2S2O3 + O-Acetyl-L-serine + trdrd -> Acetate + Sulfite + L-Cysteine + trdox in the cytosol. cysteine synthase (Thiosulfate) (EC 4.2.99.8, 2.5.1.47, 2.5.1.49), no gene assigned.
- trdrd + Ribonucleoside diphosphate -> H2O + 2'-Deoxyribonucleoside diphosphate + trdox in the cytosol. 2'-Deoxyribonucleoside diphosphate:oxidized-thioredoxin (EC 1.17.4.1), no gene assigned.
- Ribonucleoside triphosphate + trdrd -> H2O + 2'-Deoxyribonucleoside triphosphate + trdox in the cytosol. 2'-Deoxyribonucleoside triphosphate:oxydized-thioredoxin (EC 1.17.4.2), no gene assigned.
- Phosphate + 2 H+ + BET + trdrd -> H2O + Acetylphosphate + (CH3)3N + trdox in the cytosol. acetyl-phosphate trimethylamine:thioredoxin disulfide (EC 1.21.4.4), no gene assigned.
- ATP + D-Fructose -> ADP + D-fructose-6-phosphate in the cytosol. ATP:D-fructose 6-phosphotransferase (EC 2.7.1.1, 2.7.1.4), no gene assigned.
- PPi + D-fructose-6-phosphate -> Phosphate + H+ + D-fructose-1,6-bisphosphate in the cytosol. Pyrophosphate:D-fructose-6-phosphate 1-phosphotransferase (EC 2.7.1.90), no gene assigned.
- D-glucose-6-phosphate <-> D-fructose-6-phosphate in the cytosol. D-Glucose-6-phosphate ketol-isomerase (EC 5.3.1.9), no gene assigned.
- D-mannose-6-phosphate <-> D-fructose-6-phosphate in the cytosol. D-Mannose-6-phosphate ketol-isomerase (EC 5.3.1.8), no gene assigned.
- NADP + trans-1,2-Dihydrobenzene-1,2-diol -> NADPH + H+ + Catechol in the cytosol. trans-1,2-dihydrobenzene-1,2-diol:NADP+ oxidoreductase (EC 1.3.1.20), no gene assigned.
- Inositol 1-phosphate <-> D-glucose-6-phosphate in the cytosol. 1L-myo-Inositol-1-phosphate lyase (isomerizing) (EC 5.5.1.4), no gene assigned.
- H2O + Glycerophosphodiester -> Alcohol + Glycerol-3-phosphate in the cytosol. Glycerophosphodiester glycerophosphohydrolase (EC 3.1.4.46), no gene assigned.
- H2O + Alcohol + R-S-S-R -> 2 RSH + ROOH in the cytosol. thiol-containing-reductant:hydroperoxide oxidoreductase (EC 1.11.1.15), no gene assigned.
- 2 RSH + ROOH <-> H2O + ROH + R-S-S-R in the cytosol. thiol-containing-reductant:hydroperoxide oxidoreductase (EC 1.11.1.15), no gene assigned.
- H2O + Glycerone-phosphate -> Phosphate + H+ + Glycerone in the cytosol. Glycerone phosphate phosphohydrolase (alkaline optimum) (EC 3.1.3.1), no gene assigned.
- H2O + sn-glycero-3-Phospho-1-inositol -> Glycerol-3-phosphate + L-Inositol in the cytosol. sn-Glycero-3-phospho-1-inositol glycerophosphohydrolase (EC 3.1.4.44, 3.1.4.46), no gene assigned.
- 5-10-Methylenetetrahydrofolate + FADH2 <-> FAD + 5-Methyltetrahydrofolate in the cytosol. 5-Methyltetrahyfrofolate:(acceptor) oxidoreductase (EC 1.5.1.20, 1.7.99.5), no gene assigned.
- H2O + Arylsulfate -> Sulfate + H+ + Phenol in the cytosol. Phenol sulfate sulfohydrolase (EC 3.1.6.1), no gene assigned.
- H2O + ATP + GTP + Sulfate -> Phosphate + PPi + GDP + APS in the cytosol. Sulfate adenyltransferase (EC 2.7.7.4), no gene assigned.
- H2O + S-Ribosylhomocysteine -> D-Ribose + Homocysteine in the cytosol. S-(5-deoxy-D-ribos-5-yl)-L-homocysteine homocysteine-lyase (EC 4.4.1.21), no gene assigned.
- Citrate <-> Isocitrate in the cytosol. citrate hydro-lyase (EC 4.2.1.3), no gene assigned.
- H2O + Lactose-6-phosphate -> Phosphate + H+ + LACT in the cytosol. Lactose 6-phosphate galactohydrolase (EC 3.2.1.23), no gene assigned.
- H2O + LACT -> D-Glucose + Galactose in the cytosol. Lactose galactohydrolase (EC 3.2.1.108, 3.2.1.23), no gene assigned.
- Maltose + Maltohexaose <-> D-Glucose + Maltoheptaose in the cytosol. Amylomaltase (maltohexaose) (EC 2.4.1.25), no gene assigned.
- ATP + D-Glucose -> ADP + beta-D-Glucose 6-phosphate in the cytosol. Glucokinase (EC 2.7.1.2), no gene assigned.
- H2O + alpha-Methyl-D-glucoside <-> D-Glucose + Methanol in the cytosol. beta-glucosidase (methyl-alpha-D-glucoside) (EC 3.2.1.21), no gene assigned.
- H2O + beta-Methylglucoside <-> D-Glucose + Methanol in the cytosol. beta-glucosidase (EC 3.2.1.21), no gene assigned.
- O2 + Galactose -> H2O2 + D-galacto-Hexodialdose in the cytosol. D-Galactose:oxygen 6-oxidoreductase (EC 1.1.3.9), no gene assigned.
- beta D-Galactose <-> Galactose in the cytosol. aldose-1-epimerase (EC 5.1.3.3), no gene assigned.
- NADH + H+ + 2-Butenoate -> NAD + Butyrate in the cytosol. butanoate:NAD+ delta2-oxidoreductase (EC 1.3.1.31), no gene assigned.
- H2O + N-Acetyl-O-acetylneuraminate -> Acetate + H+ + Neu5Ac in the cytosol. N-Acyl-O-acetylneuraminate O-acetylesterase (EC 3.1.1.53), no gene assigned.
- H2O + N-Sulfo-D-glucosamine -> Sulfate + GLUM in the cytosol. N-Sulfo-D-glucosamine sulfohydrolase (EC 3.10.1.1), no gene assigned.
- H2O + Pyrimidine 5'-nucleotide -> 3 H+ + ribose-5-phosphate + Pyrimidine in the cytosol. Pyrimidine-5'-nucleotide phosphoribo(deoxyribo)hydrolase (EC 3.2.2.10), no gene assigned.
- Phosphate + H+ + Nebularine <-> Purine + Ribose 1-phosphate in the cytosol. Purine nucleoside:orthophosphate ribosyltransferase (EC 2.4.2.1), no gene assigned.
- NADPH + H+ + 5-Dehydroshikimate -> NADP + Shikimate in the cytosol. Shikimate:NADP+ 5-oxidoreductase (EC 1.1.1.25), no gene assigned.
- H2O + D-O-Phosphoserine -> Phosphate + H+ + D-Serine in the cytosol. D-O-Phosphoserine phosphohydrolase (EC 3.1.3.3), no gene assigned.
- dTDPglucose <-> dTDP-galactose in the cytosol. dTDPglucose 4-epimerase (EC 5.1.3.2), no gene assigned.
- 2-Oxo-3-hydroxyisovalerate -> ALCTT in the cytosol. 2-Acetolactate methylmutase (EC 5.4.99.3, 1.1.1.86), no gene assigned.
- H2O + 3'-Ribonucleotide -> Phosphate + H+ + Ribonucleoside in the cytosol. 3'-Ribonucleotide phosphohydrolase (EC 3.1.3.6), no gene assigned.
- H2O + 2',3'-Cyclic nucleotide -> Nucleoside 3'-phosphate in the cytosol. Nucleoside-2',3'-cyclic-phosphate 3'-nucleotidohydrolase (EC 3.1.4.16), no gene assigned.
- 4 NADPH + 2 H+ + Selenite -> 3 H2O + 4 NADP + Selenide in the cytosol. Hydrogen selenide:NADP+ oxidoreductase (EC 1.8.1.2), no gene assigned.
- H2O + Galactosylglycerol -> Glycerol + Galactose in the cytosol. Galactosylglycerol galactohydrolase (EC 3.2.1.23), no gene assigned.
- NAD + (S,S)-2,3-Butanediol <-> NADH + H+ + (S)-Acetoin in the cytosol. (S,S)-Butane-2,3-diol:NAD+ oxidoreductase (EC 1.1.1.76), no gene assigned.
- 2 S-Adenosyl-L-methionine + 2 H+ + Uroporphyrin III <-> 2 S-Adenosyl-homocysteine + Sirohydrochlorin in the cytosol. S-Adenosyl-L-methionine:uroporphyrin-III C-methyltransferase (EC 2.1.1.107), no gene assigned.
- 2 S-Adenosyl-L-methionine + UroporphyrinogenIII <-> 2 S-Adenosyl-homocysteine + 4 H+ + Sirohydrochlorin in the cytosol. uroporphyrinogen methyltransferase (EC 2.1.1.107), no gene assigned.
- Fe2+ + Sirohydrochlorin <-> 2 H+ + Siroheme in the cytosol. sirohydrochlorin ferrochelatase, no gene assigned.
- H2O + Digalactosylceramide -> Galactose + Cerebroside in the cytosol. Digalactosylceramide galactohydrolase (EC 3.2.1.22), no gene assigned.
- H+ + L-Glutaminyl-peptide -> NH3 + 5-Oxoprolyl-peptide in the cytosol. L-Glutaminyl-peptide gamma-gluramyltransferase (cyclizing) (EC 2.3.2.5), no gene assigned.
- H2O + N-Acetylmuramoyl-Ala <-> L-Alanine + N-Acetyl-D-muramoate in the cytosol. N-Acetylmuramoyl-Ala amidohydrolase (EC 3.5.1.28), no gene assigned.
- H2O + N-Acetylmuramoyl-Ala <-> L-Alanine + N-Acetylmuramate in the cytosol. N-Acetylmuramoyl-Ala amidohydrolase (EC 3.5.1.28), no gene assigned.
- Succinylbenzoyl-CoA -> CoA + 1-4-Dihydroxy-2-naphthoate in the cytosol. O-Succinylbenzoyl-CoA 1,4-dihydroxy-2-naphthoate-lyase (EC 4.1.3.36), no gene assigned.
- H2O + Globoside -> N-Acetyl-D-chondrosamine + Trihexosylceramide in the cytosol. Trihexosylceramide N-acetylhexosaminohydrolase (EC 3.2.1.52), no gene assigned.
- 3-Phospho-D-erythronate <-> H2O + Phosphoenol-4-deoxy-3-tetrulosonate in the cytosol. 3-Phospho-D-erythronate hydro-lyase (EC 4.2.1.11), no gene assigned.
- UDP-galactose + N-Acetyllactosamine <-> UDP + alpha-D-Galactosyl-1,3-beta-D-galactosyl-1,4-N-acetyl-D-glucosamine in the cytosol. UDPgalactose:beta-D-galactosyl-1,4-N-acetyl-D-glucosamine (EC 2.4.1.87), no gene assigned.
- UDP-galactose + beta-D-Galactosyl-beta-1,4-N-acetyl-D-glucosaminylglycopeptide <-> UDP + alpha-D-Galactosyl-1,3-D-galactosylbeta-1,4-N-acetyglucosaminyl- glycopeptide in the cytosol. UDPgalactose:beta-D-galactosyl-beta-1,4-N-acetyl-D-glucosaminyl- (EC 2.4.1.87), no gene assigned.
- H2O + ATP + Selenomethionine <-> Phosphate + PPi + Se-Adenosylselenomethionine in the cytosol. ATP:L-methione S-adenosyltransferase (EC 2.5.1.6), no gene assigned.
- NADPH + H+ + GDP-4-oxo-L-rhamnose -> NADP + GDP-L-rhamnose in the cytosol. dTDP-6-deoxy-L-mannose:NADP+ 4-oxidoreductase (EC 1.1.1.133), no gene assigned.
- NAD + 5beta-Cholestane-3alpha,7alpha,26-triol <-> NADH + H+ + 3alpha,7alpha-Dihydroxy-5beta-cholestan-26-al in the cytosol. rxn03282 (EC 1.1.1.1), no gene assigned.
- ATP + Adenylylselenate <-> ADP + H+ + 3'-Phosphoadenylylselenate in the cytosol. ATP:adenylylsulfate 3'-phosphotransferase (EC 2.7.1.25), no gene assigned.
- ATP + NH3 + Undecaprenyl-diphospho-N-acetylmuramoyl--N-acetylglucosamine-L-ala-D-glu-meso-2-6-diaminopimeloyl-D-ala-D-ala -> ADP + Phosphate + H+ + Undecaprenyl-diphospho-N-acetylmuramoyl-(N-acetylglucosamine)-L-alanyl-D-glutaminyl-meso-2,6-diaminopimeloyl-D-alanyl-D-alanine in the cytosol. Undecaprenyl-diphospho-N-acetylmuramoyl-(N-acetylglucosamine)- (EC 6.3.1.2), no gene assigned.
- H2O + GA1 -> Galactose + GA2 in the cytosol. Gal-beta1->3GalNAc-beta1->4Gal-beta1->4Glc-beta1->1'Cer (EC 3.2.1.23), no gene assigned.
- H2O + GA2 -> N-Acetyl-D-chondrosamine + LacCer in the cytosol. beta-D-Galactosyl-1,4-beta-D-glucosylceramide (EC 3.2.1.52), no gene assigned.
- H2O + GQ1 -> Neu5Ac + GT1b in the cytosol. Acylneuraminyl hydrolase (EC 3.2.1.18), no gene assigned.
- H2O + GT1b -> Neu5Ac + GD1b in the cytosol. rxn03467 (EC 3.2.1.18), no gene assigned.
- trans-3-Chloro-2-propene-1-ol -> 2 H+ + 3-Chloroallyl aldehyde in the cytosol. rxn03548 (EC 1.1.1.1), no gene assigned.
- cis-3-Chloro-2-propene-1-ol -> 2 H+ + 3-Chloroallyl aldehyde in the cytosol. rxn03549 (EC 1.1.1.1), no gene assigned.
- Isopentenyldiphosphate + all-trans-Hexaprenyl diphosphate -> PPi + all-trans-Heptaprenyl diphosphate in the cytosol. trans-hexaprenyltranstransferase (EC 2.5.1.30), no gene assigned.
- Isopentenyldiphosphate + all-trans-Heptaprenyl diphosphate -> PPi + Farnesylfarnesylgeraniol in the cytosol. rxn12008 (EC 2.5.1.-), no gene assigned.
- Isopentenyldiphosphate + Farnesylfarnesylgeraniol -> PPi + Solanesyl diphosphate in the cytosol. (E)-octaprenyl-diphosphate:isopentenyl-diphosphate (EC 2.5.1.11), no gene assigned.
- Isopentenyldiphosphate + Solanesyl diphosphate -> PPi + all trans Decaprenyl diphosphate in the cytosol. (E)-nonaprenyl-diphosphate:isopentenyl-diphosphatenonaprenyltranstransferase (EC 2.5.1.-), no gene assigned.
- Isopentenyldiphosphate + all trans Decaprenyl diphosphate -> PPi + Bactoprenyl diphosphate in the cytosol. di-trans,poly-cis-decaprenyl-diphosphate:isopentenyl-diphosphate (EC 2.5.1.31), no gene assigned.
- Undecaprenyl-diphospho-N-acetylmuramoyl--N-acetylglucosamine-L-ala-D-glu-meso-2-6-diaminopimeloyl-D-ala-D-ala + two linked disacharide pentapeptide murein units (uncrosslinked, middle of chain) <-> Bactoprenyl diphosphate + three linked disacharide pentapeptide murein units (uncrosslinked, middle of chain) in the cytosol. murein polymerizing transglycosylase 2 (three linked units), no gene assigned.
- three linked disacharide pentapeptide murein units (uncrosslinked, middle of chain) <-> 2 D-Alanine + three disacharide linked murein units (pentapeptide crosslinked tetrapeptide (A2pm->D-ala) tetrapeptide corsslinked tetrapeptide (A2pm->D-ala)) (middle of chain) in the cytosol. murein crosslinking transpeptidase 1A:(A2pm->D-ala) (periplasm), no gene assigned.
- H2O + two disacharide linked murein units, pentapeptide crosslinked tetrapeptide (A2pm->D-ala) (middle of chain) <-> D-Alanine + two disacharide linked murein units, tetrapeptide corsslinked tetrapeptide (A2pm->D-ala) (middle of chain) in the cytosol. murein D,D-carboxypeptidase (murein5px4p) (periplasm) (EC 3.4.16.4), no gene assigned.
- H2O + three disacharide linked murein units (pentapeptide crosslinked tetrapeptide (A2pm->D-ala) tetrapeptide corsslinked tetrapeptide (A2pm->D-ala)) (middle of chain) <-> D-Alanine + three disacharide linked murein units (tetrapeptide crosslinked tetrapeptide (A2pm->D-ala) & tetrapeptide corsslinked tetrapeptide (A2pm->D-ala)) (middle of chain) in the cytosol. murein D,D-carboxypeptidase (murein5px4px4p) (periplasm) (EC 3.4.16.4), no gene assigned.
- H2O + two linked disacharide pentapeptide murein units (uncrosslinked, middle of chain) <-> D-Alanine + two linked disacharide pentapeptide and tetrapeptide murein units (uncrosslinked, middle of chain) in the cytosol. murein D,D-carboxypeptidase (murein5p5p) (periplasm) (EC 3.4.16.4), no gene assigned.